Transport in Pseudomonas kuykendallii NRRL B 59562
Subsystem of EMBL GEMs Pseudomonas kuykendallii NRRL B 59562, a genome-scale metabolic model of Pseudomonas kuykendallii NRRL B 59562. It holds 62 reactions and 74 genes.
The model file names no subsystems; reactions are grouped by the subsystem or pathway that their identifiers have in BiGG, VMH, KEGG or MetaCyc, so a group may be only a fragment of its pathway.

reaction | equation | compartment | EC | gene rule | PMID
2PGLYCt6: 2 Phosphoglycolate transport inout via proton symport | H+ [extracellular space] + 2-Phosphoglycolate [extracellular space] ⇌ 2-Phosphoglycolate [cytosol] + H+ [cytosol] | several | - | - | -
ADNt2: Adenosine transport in via proton symport | Adenosine [extracellular space] + H+ [extracellular space] → Adenosine [cytosol] + H+ [cytosol] | several | - | WP_090224012.1 | -
BALAt2r: Beta Alanine transport in via proton symport | Beta-Alanine [extracellular space] + H+ [extracellular space] → Beta-Alanine [cytosol] + H+ [cytosol] | several | - | - | -
BUTSabc: Butanesulfonate transport via ABC system | ATP [cytosol] + H2O [cytosol] + Butanesulfonate [extracellular space] → ADP [cytosol] + H+ [cytosol] + Phosphate [cytosol] + Butanesulfonate [cytosol] | several | - | WP_090224403.1 and WP_090225415.1 and WP_090227915.1 | -
CD2t4: Cadminum transport out via antiport | Cadmium [cytosol] + H+ [extracellular space] + Potassium [extracellular space] → H+ [cytosol] + Potassium [cytosol] + Cadmium [extracellular space] | several | - | WP_090224536.1 | -
CSNt2: Cytosine transport in via proton symport | Cytosine [extracellular space] + H+ [extracellular space] → Cytosine [cytosol] + H+ [cytosol] | several | - | WP_090225828.1 | -
Cut1: Copper export via ATPase | ATP [cytosol] + Cu2+ [cytosol] + H2O [cytosol] → ADP [cytosol] + H+ [cytosol] + Phosphate [cytosol] + Cu2+ [extracellular space] | several | 3.6.3.4 | WP_090225372.1 | -
CYTDt2: Cytidine transport in via proton symport | Cytidine [extracellular space] + H+ [extracellular space] → Cytidine [cytosol] + H+ [cytosol] | several | - | WP_090224012.1 | -
DALAt2r: D-alanine transport via proton symport | D-Alanine [extracellular space] + H+ [extracellular space] ⇌ D-Alanine [cytosol] + H+ [cytosol] | several | - | WP_090224696.1 | -
DSERt2: D-serine transport via proton symport | H+ [extracellular space] + D-Serine [extracellular space] ⇌ H+ [cytosol] + D-Serine [cytosol] | several | - | - | -
ETHAt6: Ethanolamine transport inout via proton symport | Ethanolamine [extracellular space] + H+ [extracellular space] → Ethanolamine [cytosol] + H+ [cytosol] | several | - | WP_090231231.1 | -
ETHSabc: Ethanesulfonate transport via ABC system | ATP [cytosol] + H2O [cytosol] + Ethanesulfonate [extracellular space] → ADP [cytosol] + H+ [cytosol] + Phosphate [cytosol] + Ethanesulfonate [cytosol] | several | - | WP_090224403.1 and WP_090225415.1 and WP_090227915.1 | -
FE2abc: Iron (II) transport via ABC system | ATP [cytosol] + H2O [cytosol] + Fe2+ [extracellular space] → ADP [cytosol] + Fe2+ [cytosol] + H+ [cytosol] + Phosphate [cytosol] | several | - | WP_090223839.1 or WP_090229811.1 or (WP_090224496.1 and WP_090228347.1) or (WP_090227221.1 and WP_090227224.1 and WP_090229755.1) | -
FE3abc: Iron (III) transport via ABC system | ATP [cytosol] + H2O [cytosol] + Fe3+ [extracellular space] → ADP [cytosol] + Fe3+ [cytosol] + H+ [cytosol] + Phosphate [cytosol] | several | 3.6.3.30 | WP_090224496.1 and WP_090228347.1 | -
FRUpts: D-fructose transport via PEP:Pyr PTS | Phosphoenolpyruvate [cytosol] + D-Fructose [extracellular space] → D-Fructose 1-phosphate [cytosol] + Pyruvate [cytosol] | several | - | WP_090226320.1 and WP_090226325.1 | -
GALCTRt2: Galactarate transport in via proton symport | H+ [extracellular space] + D Galactarate [extracellular space] → H+ [cytosol] + D Galactarate [cytosol] | several | - | WP_090228637.1 | -
GALURt2r: D-galacturonate transport via proton symport, reversible | D-Galacturonate [extracellular space] + H+ [extracellular space] ⇌ D-Galacturonate [cytosol] + H+ [cytosol] | several | - | WP_090227212.1 or WP_090227327.1 | -
GLCNt2r: D-gluconate transport via proton symport, reversible | D-Gluconate [extracellular space] + H+ [extracellular space] ⇌ D-Gluconate [cytosol] + H+ [cytosol] | several | - | - | -
GLCURt2r: D-glucuronate transport via proton symport, reversible | D-Glucuronate [extracellular space] + H+ [extracellular space] ⇌ D-Glucuronate [cytosol] + H+ [cytosol] | several | - | WP_090227212.1 or WP_090227327.1 | -
GLNabc: L-glutamine transport via ABC system | ATP [cytosol] + H2O [cytosol] + L-Glutamine [extracellular space] → ADP [cytosol] + L-Glutamine [cytosol] + H+ [cytosol] + Phosphate [cytosol] | several | 3.6.3.21 | WP_090225627.1 and WP_090228210.1 and WP_090228215.1 | -
GLUabc: L-glutamate transport via ABC system | ATP [cytosol] + H2O [cytosol] + L-Glutamate [extracellular space] → ADP [cytosol] + L-Glutamate [cytosol] + H+ [cytosol] + Phosphate [cytosol] | several | 3.6.3.21 | WP_090225627.1 and WP_090226025.1 | -
GLYabcpp: Glycine transport via ABC system | ATP [cytosol] + H2O [cytosol] + Glycine [periplasm] → ADP [cytosol] + Glycine [cytosol] + H+ [cytosol] + Phosphate [cytosol] | several | - | WP_090226991.1 and WP_090226992.1 and WP_090226993.1 and WP_090226996.1 | -
GLYBt2r: Glycine betaine transport via proton symport, reversible | Glycine betaine [extracellular space] + H+ [extracellular space] ⇌ Glycine betaine [cytosol] + H+ [cytosol] | several | - | - | -
HDCAt2pp: Hexadecanoate transport via proton symport | H+ [periplasm] + Hexadecanoate (n-C16:0) [periplasm] → H+ [cytosol] + Hexadecanoate (n-C16:0) [cytosol] | several | - | WP_090227725.1 or WP_090231269.1 | -
HEXSabc: Hexanesulfonate transport via ABC system | ATP [cytosol] + H2O [cytosol] + Hexanesulfonate [extracellular space] → ADP [cytosol] + H+ [cytosol] + Phosphate [cytosol] + Hexanesulfonate [cytosol] | several | - | WP_090224403.1 and WP_090225415.1 and WP_090227915.1 | -
HPACt2r: Ydroxyphenylacetate transport in via proton symporter | H+ [extracellular space] + 4-Hydroxyphenylacetate [extracellular space] ⇌ H+ [cytosol] + 4-Hydroxyphenylacetate [cytosol] | several | - | WP_090231764.1 | -
ISTNTabc: Isethionate transport via ABC system | ATP [cytosol] + H2O [cytosol] + Isethionate [extracellular space] → ADP [cytosol] + H+ [cytosol] + Phosphate [cytosol] + Isethionate [cytosol] | several | - | WP_090224403.1 and WP_090225415.1 and WP_090227915.1 | -
Kabc: Potassium ABC transporter | ATP [cytosol] + H2O [cytosol] + Potassium [extracellular space] → ADP [cytosol] + H+ [cytosol] + Potassium [cytosol] + Phosphate [cytosol] | several | 3.6.3.12 | WP_090224988.1 and WP_090224990.1 and WP_090225220.1 | -
Kt1: Potassium transport via uniport (facilitated diffusion) | Potassium [extracellular space] → Potassium [cytosol] | several | - | WP_090230376.1 | -
L_LACt3: L LACt3 | L-Lactate [cytosol] + H+ [extracellular space] → H+ [cytosol] + L-Lactate [extracellular space] | several | - | WP_090227828.1 | -
LYSt3r: L lysine transport out via proton antiport reversible | L-Lysine [cytosol] + H+ [extracellular space] → H+ [cytosol] + L-Lysine [extracellular space] | several | - | WP_090228292.1 | -
MALTHPabc | ATP [cytosol] + H2O [cytosol] + Maltoheptaose [extracellular space] → ADP [cytosol] + H+ [cytosol] + Maltoheptaose [cytosol] + Phosphate [cytosol] | several | - | - | -
METabc: L-methionine transport via ABC system | ATP [cytosol] + H2O [cytosol] + L-Methionine [extracellular space] → ADP [cytosol] + H+ [cytosol] + L-Methionine [cytosol] + Phosphate [cytosol] | several | - | (WP_090224483.1 and WP_090224485.1 and WP_090224486.1) or (WP_090224483.1 and WP_090224485.1 and WP_090224782.1) | -
MGt5: Magnesium transport in/out via permease (no H+) | Magnesium [extracellular space] → Magnesium [cytosol] | several | - | WP_090230115.1 or WP_090231085.1 | -
MNt2: Manganese transport in via proton symport | H+ [extracellular space] + Mn2+ [extracellular space] → H+ [cytosol] + Mn2+ [cytosol] | several | - | WP_090230024.1 | -
MSO3abc: Methanesulfonate transport via ABC system | ATP [cytosol] + H2O [cytosol] + Methanesulfonate [extracellular space] → ADP [cytosol] + H+ [cytosol] + Methanesulfonate [cytosol] + Phosphate [cytosol] | several | - | WP_090224403.1 and WP_090225415.1 and WP_090227915.1 | -
NAt3_2: Sodium proton antiporter (H:NA is 2) | Sodium [cytosol] + 2 H+ [extracellular space] → 2 H+ [cytosol] + Sodium [extracellular space] | several | - | WP_090230670.1 | -
NH4tpp_1: Ammonia ireversible transport (periplasm) | H+ [periplasm] + Ammonium [periplasm] → H+ [cytosol] + Ammonium [cytosol] | several | - | WP_090227976.1 | -
NIabc: Nickel transport via ABC system | ATP [cytosol] + H2O [cytosol] + Nickel [extracellular space] → ADP [cytosol] + H+ [cytosol] + Nickel [cytosol] + Phosphate [cytosol] | several | 3.6.3.24 | - | -
NO3t2: Nitrate transport in via proton symport | H+ [extracellular space] + Nitrate [extracellular space] → H+ [cytosol] + Nitrate [cytosol] | several | - | WP_090230635.1 | -
OAO5t3pp: O-antigen unit (O5) translocase | H+ [periplasm] + Undecaprenyl diphosphate galactose-rhamnose-mannose-abequose-acetyl [cytosol] → H+ [cytosol] + Undecaprenyl diphosphate galactose-rhamnose-mannose-abequose-acetyl [periplasm] | several | - | - | -
OAO5t3ex: O-antigen unit (O5) translocase | Undecaprenyl diphosphate galactose-rhamnose-mannose-abequose-acetyl [periplasm] → Undecaprenyl diphosphate galactose-rhamnose-mannose-abequose-acetyl [extracellular space] | several | - | - | -
OCDCAt2pp: Octadecanoate transport via proton symport | H+ [periplasm] + Octadecanoate (n-C18:0) [periplasm] → H+ [cytosol] + Octadecanoate (n-C18:0) [cytosol] | several | - | WP_090229176.1 | -
OCDCEAt2pp: Octadecenoate transport via proton symport | H+ [periplasm] + Octadecenoate (n-C18:1) [periplasm] → H+ [cytosol] + Octadecenoate (n-C18:1) [cytosol] | several | - | WP_090229176.1 | -
PACt2r | H+ [extracellular space] + Phenylacetic acid [extracellular space] ⇌ H+ [cytosol] + Phenylacetic acid [cytosol] | several | - | - | -
PIt7: Phosphate transport in/out via three Na+ symporter | 3 Sodium [extracellular space] + Phosphate [extracellular space] → 3 Sodium [cytosol] + Phosphate [cytosol] | several | - | WP_090224439.1 | -
PTRCabc: Putrescine transport via ABC system | ATP [cytosol] + H2O [cytosol] + Putrescine [extracellular space] → ADP [cytosol] + H+ [cytosol] + Phosphate [cytosol] + Putrescine [cytosol] | several | 3.6.3.31 | (WP_090224410.1 and WP_090224412.1 and WP_090224414.1 and WP_090226091.1) or (WP_090224410.1 and WP_090224412.1 and WP_090226091.1 and WP_090226098.1) or (WP_090227590.1 and WP_090227592.1 and WP_090227595.1 and WP_090227598.1) | -
AGMPTRCtpp: Agmatine/putrescine antiporter (periplasm) | Putrescine [cytosol] + Agmatine [periplasm] ⇌ Agmatine [cytosol] + Putrescine [periplasm] | several | - | - | -
RNF: Ferredoxin:NAD oxidoreductase ( 2 protons traslocation) | 3 H+ [cytosol] + NAD+ [cytosol] + Ferredoxin (reduced form 4:2) [cytosol] → NADH [cytosol] + 2 H+ [extracellular space] + Ferredoxin (oxidized form 4:2) [cytosol] | several | - | WP_090228324.1 and WP_090231384.1 and WP_090231385.1 and WP_090231386.1 and WP_090231387.1 and WP_090231389.1 | -
SKMt2 | H+ [extracellular space] + Shikimate [extracellular space] ⇌ H+ [cytosol] + Shikimate [cytosol] | several | - | WP_090227267.1 | -
SPMDabc: Spermidine transport via ABC system | ATP [cytosol] + H2O [cytosol] + Spermidine [extracellular space] → ADP [cytosol] + H+ [cytosol] + Phosphate [cytosol] + Spermidine [cytosol] | several | 3.6.3.31 | (WP_090224410.1 and WP_090224412.1 and WP_090224414.1 and WP_090226091.1) or (WP_090224410.1 and WP_090224412.1 and WP_090226091.1 and WP_090226098.1) or (WP_090227590.1 and WP_090227592.1 and WP_090227595.1 and WP_090227598.1) | -
St: Sulfur diffusion | Sulfur [extracellular space] ⇌ Sulfur [cytosol] | several | - | none (spontaneous) | -
SULAabc: Sulfoacetate transport via ABC system | ATP [cytosol] + H2O [cytosol] + Sulfoacetate [extracellular space] → ADP [cytosol] + H+ [cytosol] + Phosphate [cytosol] + Sulfoacetate [cytosol] | several | - | WP_090224403.1 and WP_090225415.1 and WP_090227915.1 | -
SULabc: Sulfate transport via ABC system | ATP [cytosol] + H2O [cytosol] + Sulfate [extracellular space] → ADP [cytosol] + H+ [cytosol] + Phosphate [cytosol] + Sulfate [cytosol] | several | 3.6.3.25 | WP_090230723.1 and WP_090230725.1 and WP_090230728.1 and WP_090231591.1 | -
TARTRt7: Tartrate/succinate antiporter | Succinate [cytosol] + L-tartrate [extracellular space] ⇌ L-tartrate [cytosol] + Succinate [extracellular space] | several | - | WP_090224477.1 | -
TAURabc: Taurine transport via ABC system | ATP [cytosol] + H2O [cytosol] + Taurine [extracellular space] → ADP [cytosol] + H+ [cytosol] + Phosphate [cytosol] + Taurine [cytosol] | several | 3.6.3.36 | WP_090224403.1 and WP_090225415.1 and WP_090227915.1 | -
THMDt2: Thymidine transport in via proton symport | H+ [extracellular space] + Thymidine [extracellular space] → H+ [cytosol] + Thymidine [cytosol] | several | - | WP_090224012.1 | -
TSULabc: Thiosulfate transport via ABC system | ATP [cytosol] + H2O [cytosol] + Thiosulfate [extracellular space] → ADP [cytosol] + H+ [cytosol] + Phosphate [cytosol] + Thiosulfate [cytosol] | several | 3.6.3.25 | WP_090230723.1 and WP_090230725.1 and WP_090230728.1 and WP_090231591.1 | -
URAt2: Uracil transport in via proton symport | H+ [extracellular space] + Uracil [extracellular space] → H+ [cytosol] + Uracil [cytosol] | several | - | WP_090228770.1 | -
ZN2t4: Zinc transport out via antiport | Zinc [cytosol] + H+ [extracellular space] + Potassium [extracellular space] → H+ [cytosol] + Potassium [cytosol] + Zinc [extracellular space] | several | - | WP_090224536.1 | -
CAt4: Calcium transport inout via proton antiporter | Calcium [cytosol] + H+ [extracellular space] ⇌ H+ [cytosol] + Calcium [extracellular space] | several | - | WP_090225389.1 | -
CITt14: Citrate transport in via Ca complex | Calcium [extracellular space] + Citrate [extracellular space] + H+ [extracellular space] → Calcium [cytosol] + Citrate [cytosol] + H+ [cytosol] | several | - | WP_090231107.1 | -

Genes: WP_090224012.1, WP_090224403.1, WP_090225415.1, WP_090227915.1, WP_090225389.1, WP_090224536.1, WP_090231107.1, WP_090225828.1, WP_090225372.1, WP_090224696.1, WP_090231231.1, WP_090223839.1, WP_090229811.1, WP_090224496.1, WP_090228347.1, WP_090227221.1, WP_090227224.1, WP_090229755.1, WP_090226320.1, WP_090226325.1, WP_090228637.1, WP_090227212.1, WP_090227327.1, WP_090225627.1, WP_090228210.1, WP_090228215.1, WP_090226025.1, WP_090226991.1, WP_090226992.1, WP_090226993.1, WP_090226996.1, WP_090227725.1, WP_090231269.1, WP_090231764.1, WP_090224988.1, WP_090224990.1, WP_090225220.1, WP_090230376.1, WP_090227828.1, WP_090228292.1, WP_090224483.1, WP_090224485.1, WP_090224486.1, WP_090224782.1, WP_090230115.1, WP_090231085.1, WP_090230024.1, WP_090230670.1, WP_090227976.1, WP_090230635.1, WP_090229176.1, WP_090224439.1, WP_090224410.1, WP_090224412.1, WP_090224414.1, WP_090226091.1, WP_090226098.1, WP_090227590.1, WP_090227592.1, WP_090227595.1, WP_090227598.1, WP_090228324.1, WP_090231384.1, WP_090231385.1, WP_090231386.1, WP_090231387.1, WP_090231389.1, WP_090227267.1, WP_090230723.1, WP_090230725.1, WP_090230728.1, WP_090231591.1, WP_090224477.1, WP_090228770.1